Pathway: Selenocompound metabolism - Eubacterium limosum
KEGG pathway elim00450
Organism: Eubacterium limosum (Prokaryotes > Bacteria > Clostridia > Eubacterium)
Derived from the reference map by orthology, which does not show that the pathway is active here.
Class: Metabolism > Metabolism of other amino acids

Reactions:
Hydrogen selenide => Selenophosphoric acid. ATP + Hydrogen selenide + H2O <=> AMP + Selenophosphoric acid + Orthophosphate (R03595, EC 2.7.9.3). Catalysed by selenide, water dikinase: B2M23_18800.
L-Selenocysteine => L-Selenocystathionine. O-Phosphorylhomoserine + L-Selenocysteine <=> L-Selenocystathionine + Orthophosphate (R04944, EC 2.5.1.48). Catalysed by cystathionine gamma-synthase: B2M23_08265.
L-Selenocystathionine => Selenohomocysteine. L-Selenocystathionine + H2O <=> Selenohomocysteine + Ammonia + Pyruvate (R04941, EC 4.4.1.13). Catalysed by cysteine-S-conjugate beta-lyase: B2M23_08260.
Selenohomocysteine => L-Selenomethionine. Selenohomocysteine + 5-Methyltetrahydropteroyltri-L-glutamate <=> L-Selenomethionine + Tetrahydropteroyltri-L-glutamate (R09365, EC 2.1.1.13). Catalysed by 5-methyltetrahydrofolate--homocysteine methyltransferase: B2M23_08240.
L-Selenomethionine => Selenomethionyl-tRNA(Met). ATP + L-Selenomethionine + tRNA(Met) <=> AMP + Diphosphate + Selenomethionyl-tRNA(Met) (R04773, EC 6.1.1.10). Catalysed by methionyl-tRNA synthetase: B2M23_03035, B2M23_04525.
L-Selenocysteine => L-Selenocystathionine. O-Succinyl-L-homoserine + L-Selenocysteine <=> L-Selenocystathionine + Succinate (R04946, EC 2.5.1.48). Catalysed by cystathionine gamma-synthase: B2M23_08265.
Selenate => Selenite. Selenite + H2O + Ferricytochrome c <=> Selenate + Ferrocytochrome c (R07229, EC 1.97.1.9). Catalysed by putative selenate reductase: B2M23_18870.
Selenite => Hydrogen selenide. Hydrogen selenide + 3 NADP+ + 3 H2O <=> Selenite + 3 NADPH + 5 H+ (R03596, EC 1.8.1.9). Catalysed by thioredoxin reductase (NADPH): B2M23_00635, B2M23_00640, B2M23_02155, B2M23_03330, B2M23_09035.
Methylselenic acid => Methaneselenol. 2 NADPH + 2 H+ + Methylselenic acid <=> 2 NADP+ + 2 H2O + Methaneselenol (R09372, EC 1.8.1.9). Catalysed by thioredoxin reductase (NADPH): B2M23_00635, B2M23_00640, B2M23_02155, B2M23_03330, B2M23_09035.
